MapMan bin: Protein homeostasis > protein quality control > ribosome-associated chaperone activities > NAC chaperone heterodimer > subunit beta
Species: Miscanthus sinensis
Database: MapMan bin assignment (PLAZA 5.0)
Identifier: 19.1.2.1.2
Parent bin: Protein homeostasis > protein quality control > ribosome-associated chaperone activities > NAC chaperone heterodimer

Genes assigned to this bin (6):
- Misin01G197200
- Misin01G005300
- Misin02G509700
- Misin16G032400
- MisinT524500
- Misin01G516300
